Organism: Chenopodium quinoa
Source: MapMan bin assignment (MapMan store resource 546)

Genes assigned to this bin (4):
aur62033544-ra, aur62026615-ra, aur62036879-ra, aur62032185-ra

MapMan bin: Cell division > cell cycle organisation > cell cycle control > CYCLIN regulatory protein activities > regulatory protein (CYCJ18)
Identifier: 13.2.1.1.6
Parent bin: Cell division > cell cycle organisation > cell cycle control > CYCLIN regulatory protein activities
